# Alanine, aspartate and glutamate metabolism - Haloferax volcanii SVX82
KEGG pathway hln00250
Organism: Haloferax volcanii SVX82 (Prokaryotes > Archaea > Methanobacteriota > Haloferax)
Projected from a reference pathway through KEGG orthologs, so not all of it need apply to this organism.
Class: Metabolism > Amino acid metabolism

[GABA (gamma-Aminobutyrate) shunt (module M00027, partly present)]
Step 1: L-Glutamate => 4-Aminobutanoate. Reaction R00261. No gene is listed for this step.
Step 2: 4-Aminobutanoate <=> Succinate semialdehyde. 4-Aminobutanoate + 2-Oxoglutarate <=> Succinate semialdehyde + L-Glutamate (R01648, EC 2.6.1.19). Catalysed by 4-aminobutyrate aminotransferase: puue (SVXHx_1748), puue2 (SVXHx_2479), puue (SVXHx_3543); 4-aminobutyrate aminotransferase / (S)-3-amino-2-methylpropionate transaminase / 5-aminovalerate transaminase: gabt (SVXHx_3403).
Step 3: Succinate semialdehyde => Succinate. Succinate semialdehyde + NAD+ + H2O <=> Succinate + NADH + H+ (R00713, EC 1.2.1.16). Catalysed by succinate-semialdehyde dehydrogenase / glutarate-semialdehyde dehydrogenase: gabd (SVXHx_3404). Alternatively: Succinate semialdehyde + NADP+ + H2O <=> Succinate + NADPH + H+ (R00714, EC 1.2.1.16, 1.2.1.79). Catalysed by succinate-semialdehyde dehydrogenase / glutarate-semialdehyde dehydrogenase: gabd.

[Further reactions]
* L-Glutamate <=> Ammonia + 2-Oxoglutarate. L-Glutamate + NAD+ + H2O <=> 2-Oxoglutarate + Ammonia + NADH + H+ (R00243, EC 1.4.1.3). Catalysed by glutamate dehydrogenase (NAD(P)+): gdha (SVXHx_1401), gdha2 (SVXHx_1403), gdha (SVXHx_3538).
* L-Glutamate <=> Ammonia + 2-Oxoglutarate. L-Glutamate + NADP+ + H2O <=> 2-Oxoglutarate + Ammonia + NADPH + H+ (R00248, EC 1.4.1.3). Catalysed by glutamate dehydrogenase (NAD(P)+): gdha, gdha2.
* L-Glutamate => L-Glutamine. ATP + L-Glutamate + Ammonia <=> ADP + Orthophosphate + L-Glutamine (R00253, EC 6.3.1.2). Catalysed by glutamine synthetase: glna (SVXHx_0235).
* L-Glutamine => Ammonia + L-Glutamate. L-Glutamine + H2O <=> L-Glutamate + Ammonia (R00256, EC 3.5.1.2, 6.3.5.5). Catalysed by carbamoyl-phosphate synthase large subunit: carb (SVXHx_2253); carbamoyl-phosphate synthase small subunit: cara (SVXHx_2093); phosphoribosylformylglycinamidine synthase subunit PurQ / glutaminase: purq (SVXHx_2379).
* L-Glutamine => Carbamoyl phosphate. 2 ATP + L-Glutamine + HCO3- + H2O <=> 2 ADP + Orthophosphate + L-Glutamate + Carbamoyl phosphate (R00575, EC 6.3.5.5). Catalysed by carbamoyl-phosphate synthase large subunit: carb; carbamoyl-phosphate synthase small subunit: cara.
* L-Glutamine => D-Glucosamine 6-phosphate. L-Glutamine + D-Fructose 6-phosphate <=> L-Glutamate + D-Glucosamine 6-phosphate (R00768, EC 2.6.1.16). Catalysed by glutamine---fructose-6-phosphate transaminase (isomerizing): glms (SVXHx_2521), glms (SVXHx_4038).
* L-Glutamine => 5-Phosphoribosylamine. 5-Phosphoribosylamine + Diphosphate + L-Glutamate <=> L-Glutamine + 5-Phospho-alpha-D-ribose 1-diphosphate + H2O (R01072, EC 2.4.2.14). Catalysed by amidophosphoribosyltransferase: purf (SVXHx_1880).
* Pyruvate => L-Alanine. L-Alanine + NAD+ + H2O <=> Pyruvate + Ammonia + NADH + H+ (R00396, EC 1.4.1.1). Catalysed by alanine dehydrogenase: ala (SVXHx_0409), ala3 (SVXHx_2870).
* L-Alanine => Pyruvate. L-Alanine + Glyoxylate <=> Pyruvate + Glycine (R00369, EC 2.6.1.44). Catalysed by alanine-glyoxylate transaminase / serine-glyoxylate transaminase / serine-pyruvate transaminase: pucg (SVXHx_1928).
* L-Aspartate <=> Oxaloacetate. L-Aspartate + 2-Oxoglutarate <=> Oxaloacetate + L-Glutamate (R00355, EC 2.6.1.1). Catalysed by aspartate aminotransferase: aspb (SVXHx_0926), aspb2 (SVXHx_1553).
* L-Aspartate => Oxaloacetate. L-Aspartate + H2O + Oxygen <=> Oxaloacetate + Ammonia + Hydrogen peroxide (R00357, EC 1.4.3.16). Catalysed by L-aspartate oxidase: nadb (SVXHx_2018).
* L-Asparagine => L-Aspartate. L-Asparagine + H2O <=> L-Aspartate + Ammonia (R00485, EC 3.5.1.1). Catalysed by L-asparaginase / beta-aspartyl-peptidase: iaaa (SVXHx_2008).
* L-Aspartate <=> L-Asparagine. ATP + L-Aspartate + L-Glutamine + H2O <=> AMP + Diphosphate + L-Asparagine + L-Glutamate (R00578, EC 6.3.5.4). Catalysed by asparagine synthase (glutamine-hydrolysing): asnb (SVXHx_1005), asnb (SVXHx_4244).
* L-Aspartate => N6-(1,2-Dicarboxyethyl)-AMP. GTP + IMP + L-Aspartate <=> GDP + Orthophosphate + N6-(1,2-Dicarboxyethyl)-AMP (R01135, EC 6.3.4.4). Catalysed by adenylosuccinate synthase: pura (SVXHx_1086).
* N6-(1,2-Dicarboxyethyl)-AMP => Fumarate. N6-(1,2-Dicarboxyethyl)-AMP <=> Fumarate + AMP (R01083, EC 4.3.2.2). Catalysed by adenylosuccinate lyase: purb (SVXHx_1039).
* L-Aspartate => N-Carbamoyl-L-aspartate. Carbamoyl phosphate + L-Aspartate <=> Orthophosphate + N-Carbamoyl-L-aspartate (R01397, EC 2.1.3.2). Catalysed by aspartate carbamoyltransferase catalytic subunit: pyrb (SVXHx_1404); aspartate carbamoyltransferase regulatory subunit: pyri (SVXHx_1405).
* L-Aspartate => N-(L-Arginino)succinate. ATP + L-Citrulline + L-Aspartate <=> AMP + Diphosphate + N-(L-Arginino)succinate (R01954, EC 6.3.4.5). Catalysed by argininosuccinate synthase: argg (SVXHx_0047).
* N-(L-Arginino)succinate => Fumarate. N-(L-Arginino)succinate <=> Fumarate + L-Arginine (R01086, EC 4.3.2.1). Catalysed by argininosuccinate lyase: argh (SVXHx_0046).
